Citric acid cycle in Lactobacillus ingluviei str Autruche 4
Subsystem of AGORA2 Lactobacillus ingluviei str Autruche 4, a genome-scale metabolic model of Lactobacillus ingluviei str Autruche 4, version 2.01. It holds 8 reactions and 4 genes.
Reactions are grouped by the subsystem they have in other AGORA2 strains.

1. phosphoenolpyruvate carboxykinase (PPCKr), EC 4.1.1.49
   ATP + Oxaloacetate ⇌ ADP + Carbon dioxide + Phosphoenolpyruvate  (cytoplasm)
   Genes: BN54_RS01425
   MetaNetX MNXR4383

2. fumarate reductase (FRD2), EC 1.3.99.1
   Fumarate + Menaquinol 8 → Menaquinone 8 + Succinate  (cytoplasm)
   Genes: BN54_RS08690 and unknown genes
   MetaNetX MNXR26704

3. succinate dehydrogenase (SUCD1), EC 1.3.5.2
   Flavin adenine dinucleotide oxidized + Succinate ⇌ Flavin adenine dinucleotide reduced + Fumarate  (cytoplasm)
   Genes: BN54_RS08690
   MetaNetX MNXR82874

4. fumarate reductase (FRD3), EC 1.3.99.1
   2-Demethylmenaquinol 8 + Fumarate → 2-Demethylmenaquinone 8 + Succinate  (cytoplasm)
   Genes: unknown genes and BN54_RS08690 and unknown gene
   MetaNetX MNXR69006

5. succinate dehydrogenase (irreversible) (SUCDi), EC 1.3.5.2
   Ubiquinone-8 + Succinate → Fumarate + Ubiquinol-8  (cytoplasm)
   Genes: unknown genes and BN54_RS08690 and unknown genes
   MetaNetX MNXR69008

6. fumarate reductase (FRD7), EC 1.3.99.1
   Fumarate + Ubiquinol-8 → Ubiquinone-8 + Succinate  (cytoplasm)

7. Fumarase (FUM), EC 4.2.1.2
   Fumarate + Water ⇌ L-malate  (cytoplasm)
   Genes: BN54_RS08685
   Rhea 12463; KEGG R01082; MetaNetX MNXR99705

8. malic enzyme (NAD) (ME1), EC 1.1.1.38
   L-malate + Nicotinamide adenine dinucleotide → Carbon dioxide + Nicotinamide adenine dinucleotide - reduced + Pyruvate  (cytoplasm)
   Genes: BN54_RS08445
   MetaNetX MNXR3470

Genes: BN54_RS08690, BN54_RS08685, BN54_RS08445, BN54_RS01425